# Peinf101Scf03535g00015 targets

Organism: Petunia inflata
Source: PlantRegMap
Method: promoter scan with the factor's binding motif, no further support

Genes with the motif in their promoter (225):
Peinf101Scf13152g00001, Peinf101Scf00131g14005, Peinf101Scf00506g03008, Peinf101Scf01436t00001, Peinf101Scf00120g13005, Peinf101Scf00039g08012, Peinf101Scf02382g08028, Peinf101Scf01354g00016, Peinf101Scf03039g02028, Peinf101Scf01369g02022, Peinf101Scf00633g01022, Peinf101Scf00107g03001, Peinf101Scf03477g00016, Peinf101Scf02318g05032, Peinf101Scf00665g08035, Peinf101Scf00151g10019, Peinf101Scf01468g08041, Peinf101Scf00336g01020, Peinf101Scf02900g00004, Peinf101Scf01772g02018, Peinf101Ctg13244046g00001, Peinf101Scf00232g09029, Peinf101Scf01633g10040, Peinf101Scf00586g05001, Peinf101Scf02757g00029,
Peinf101Scf05577g00034, Peinf101Scf01903g00020, Peinf101Scf01234t08002, Peinf101Scf00978g03015, Peinf101Scf06510g00018, Peinf101Scf01775g00002, Peinf101Scf00221g16019, Peinf101Scf01180g07035, Peinf101Scf01482g13024, Peinf101Scf02279g01038, Peinf101Scf00170g04007, Peinf101Scf02312g03028, Peinf101Scf03920g00009, Peinf101Scf00546g03020, Peinf101Scf00318g09010, Peinf101Scf00926g08026, Peinf101Scf01027g00002, Peinf101Scf00019g00017, Peinf101Scf00287g04016, Peinf101Scf01889g10036, Peinf101Scf04741g00001, Peinf101Scf01968g00003, Peinf101Scf01447g01013, Peinf101Scf00056g07010, Peinf101Scf01961g00028,
Peinf101Scf00823g22002, Peinf101Scf01136g04013, Peinf101Scf00395g06044, Peinf101Scf06814g01012, Peinf101Scf01969g06011, Peinf101Scf01201g05008, Peinf101Scf00200g15015, Peinf101Scf01192g02045, Peinf101Scf00022g01022, Peinf101Scf00232g08019, Peinf101Scf00791g13041, Peinf101Scf00542g00008, Peinf101Scf00926g03009, Peinf101Scf07353g00030, Peinf101Scf01267g03009, Peinf101Scf01775g00024, Peinf101Scf00475g19019, Peinf101Scf01836g00004, Peinf101Scf00868g01003, Peinf101Scf00039g00002, Peinf101Scf00909g03002, Peinf101Scf03275g00009, Peinf101Scf01278g08004, Peinf101Scf01186g01019, Peinf101Scf00699g02017,
Peinf101Scf00978g04004, Peinf101Scf00144g03012, Peinf101Scf00395g05051, Peinf101Scf00415g14001, Peinf101Scf01967g00004, Peinf101Scf01632g04019, Peinf101Scf01077g15011, Peinf101Scf02728g00039, Peinf101Scf01191g00007, Peinf101Scf00175g16026, Peinf101Scf02016g02005, Peinf101Scf00458g03030, Peinf101Scf01844g05011, Peinf101Scf02767g00007, Peinf101Scf00244g15002, Peinf101Scf00805g08005, Peinf101Scf00548g00006, Peinf101Scf00570g03018, Peinf101Scf07561g00009, Peinf101Scf00889g06022, Peinf101Scf00968g09022, Peinf101Scf00408g15015, Peinf101Scf00975g06001, Peinf101Scf00152g13002, Peinf101Scf00506g12027,
Peinf101Scf00278t05003, Peinf101Scf00650g09028, Peinf101Scf00101g01032, Peinf101Scf02877g00042, Peinf101Scf00586g04017, Peinf101Scf00140g22015, Peinf101Scf03112g00010, Peinf101Scf00222g02005, Peinf101Scf01083g00011, Peinf101Scf02591g00051, Peinf101Scf01202g00006, Peinf101Scf00652g06019, Peinf101Scf00304g18005, Peinf101Scf10923g00004, Peinf101Scf00284g03027, Peinf101Scf00152g06005, Peinf101Scf01775g00025, Peinf101Scf00036g00001, Peinf101Scf01192g06033, Peinf101Scf02326g00004, Peinf101Scf00200g25008, Peinf101Scf01514g01008, Peinf101Scf01458g00029, Peinf101Scf02206g01007, Peinf101Scf00337g04006,
Peinf101Scf00356g00031, Peinf101Scf01889g15042, Peinf101Scf01205g03028, Peinf101Scf00236g10016, Peinf101Scf00129g04011, Peinf101Scf00459g05024, Peinf101Scf03760g00003, Peinf101Scf01005g02015, Peinf101Scf05738g00028, Peinf101Scf01065t01002, Peinf101Scf00056g05007, Peinf101Scf00151g16028, Peinf101Scf02160g01019, Peinf101Scf00249g13026, Peinf101Scf00974g20005, Peinf101Scf00256g10003, Peinf101Scf02160t05001, Peinf101Scf00444g15013, Peinf101Scf00969g04016, Peinf101Scf00482g08033, Peinf101Scf00604g00011, Peinf101Scf00009g22010, Peinf101Scf01693g00004, Peinf101Scf00955g01007, Peinf101Scf00336t03001,
Peinf101Scf00015t08001, Peinf101Scf00175g05009, Peinf101Scf00200g25007, Peinf101Scf03456g00005, Peinf101Scf00665g10019, Peinf101Scf00022g02023, Peinf101Scf00166g13001, Peinf101Scf04740g00005, Peinf101Scf00670g01010, Peinf101Scf00782g02052, Peinf101Scf01271g10023, Peinf101Scf01556g11061, Peinf101Scf00133g06015, Peinf101Scf00067g14007, Peinf101Ctg13587820g00002, Peinf101Scf01347g00007, Peinf101Scf04403g02028, Peinf101Scf00176g06008, Peinf101Scf00737g02028, Peinf101Scf02382t04001, Peinf101Scf00408g13010, Peinf101Scf03108g00011, Peinf101Scf02326g00026, Peinf101Scf00928g06025, Peinf101Scf01164g11002,
Peinf101Scf00879g06007, Peinf101Scf01221g00004, Peinf101Scf01020g02002, Peinf101Scf01272g04039, Peinf101Scf00576g01018, Peinf101Scf01208g07029, Peinf101Scf00796g01038, Peinf101Scf03661g00004, Peinf101Scf00554g02012, Peinf101Scf00735g07002, Peinf101Ctg13791794g00003, Peinf101Scf03915g00023, Peinf101Scf01580g06034, Peinf101Scf00558g05024, Peinf101Scf01783g00005, Peinf101Scf00575g05025, Peinf101Scf00234g11018, Peinf101Scf01317g08012, Peinf101Scf00211g05030, Peinf101Scf00145g20017, Peinf101Scf00883g16011, Peinf101Scf00536g09003, Peinf101Scf00264g08025, Peinf101Scf00071g13014, Peinf101Scf00992g00016,
Peinf101Scf01933g05012, Peinf101Scf01945g03021, Peinf101Scf00735g10015, Peinf101Scf00256g12026, Peinf101Scf00232g01004, Peinf101Scf01187g01015, Peinf101Scf00073g15002, Peinf101Scf01550g01015, Peinf101Scf00968g09020, Peinf101Scf01083g00010, Peinf101Scf03600g00001, Peinf101Scf00946g04003, Peinf101Scf01077g04011, Peinf101Scf00413g00023, Peinf101Scf02040g00018, Peinf101Scf00395g01021, Peinf101Scf00824g02012, Peinf101Scf00041g01012, Peinf101Scf01270g02011, Peinf101Scf00415g13005, Peinf101Scf00067g03018, Peinf101Scf01775g01012, Peinf101Scf01775g09028, Peinf101Scf00277g10001, Peinf101Scf00001g21029
